A KEGG organism pathway
Organism: Streptomyces gobiensis (Prokaryotes > Bacteria > Actinomycetota > Streptomyces)
Genes are placed on KEGG's reference pathway by orthology. The organism may not use every step.

Reaction sequence 1
Step 1: L-Aspartate => 4-Phospho-L-aspartate. ATP + L-Aspartate <=> ADP + 4-Phospho-L-aspartate (R00480, EC 2.7.2.4). Catalysed by aspartate kinase: test1122_11985.
Step 2: 4-Phospho-L-aspartate => L-Aspartate 4-semialdehyde. L-Aspartate 4-semialdehyde + Orthophosphate + NADP+ <=> 4-Phospho-L-aspartate + NADPH + H+ (R02291, EC 1.2.1.11). Catalysed by aspartate-semialdehyde dehydrogenase: test1122_01805.
Step 3: L-Aspartate 4-semialdehyde <=> L-Homoserine. L-Homoserine + NAD+ <=> L-Aspartate 4-semialdehyde + NADH + H+ (R01773, EC 1.1.1.3). Catalysed by homoserine dehydrogenase: test1122_19275. Alternatively: L-Homoserine + NADP+ <=> L-Aspartate 4-semialdehyde + NADPH + H+ (R01775, EC 1.1.1.3). Catalysed by homoserine dehydrogenase: test1122_19275.
Step 4: L-Homoserine => O-Phospho-L-homoserine. ATP + L-Homoserine <=> ADP + O-Phospho-L-homoserine (R01771, EC 2.7.1.39). Catalysed by homoserine kinase: thrB (test1122_19285).
Step 5: O-Phospho-L-homoserine => L-Threonine. O-Phospho-L-homoserine + H2O <=> L-Threonine + Orthophosphate (R01466, EC 4.2.3.1). Catalysed by threonine synthase: thrC (test1122_10470), thrC (test1122_19280).

Reaction sequence 2
Step 1: L-Aspartate => 4-Phospho-L-aspartate. Reaction R00480 (test1122_11985), as in step 1 of reaction sequence 1.
Step 2: 4-Phospho-L-aspartate => L-Aspartate 4-semialdehyde. Reaction R02291 (test1122_01805), as in step 2 of reaction sequence 1.
Step 3: L-Aspartate 4-semialdehyde => L-2,4-Diaminobutanoate. L-Glutamate + L-Aspartate 4-semialdehyde <=> 2-Oxoglutarate + L-2,4-Diaminobutanoate (R06977, EC 2.6.1.76). Catalysed by diaminobutyrate-2-oxoglutarate transaminase: ectB (test1122_02415), test1122_12330.
Step 4: L-2,4-Diaminobutanoate => N(gamma)-Acetyldiaminobutyrate. L-2,4-Diaminobutanoate + Acetyl-CoA <=> N(gamma)-Acetyldiaminobutyrate + CoA (R06978, EC 2.3.1.178). Catalysed by L-2,4-diaminobutyric acid acetyltransferase: ectA (test1122_02410).
Step 5: N(gamma)-Acetyldiaminobutyrate => Ectoine. N(gamma)-Acetyldiaminobutyrate <=> H2O + Ectoine (R06979, EC 4.2.1.108). Catalysed by L-ectoine synthase: test1122_02420.

Reaction sequence 3
Step 1: 3-Phospho-D-glycerate <=> 3-Phosphonooxypyruvate. 3-Phospho-D-glycerate + NAD+ <=> 3-Phosphonooxypyruvate + NADH + H+ (R01513, EC 1.1.1.95). Catalysed by D-3-phosphoglycerate dehydrogenase / 2-oxoglutarate reductase: serA (test1122_19985), test1122_23640.
Step 2: 3-Phosphonooxypyruvate <=> O-Phospho-L-serine. O-Phospho-L-serine + 2-Oxoglutarate <=> 3-Phosphonooxypyruvate + L-Glutamate (R04173, EC 2.6.1.52). Catalysed by phosphoserine aminotransferase: serC (test1122_10265).
Step 3: O-Phospho-L-serine => L-Serine. O-Phospho-L-serine + H2O <=> L-Serine + Orthophosphate (R00582, EC 3.1.3.3). Catalysed by phosphoserine phosphatase: serB (test1122_02140).

Reaction sequence 4
Step 1: Choline => Betaine aldehyde. Choline + Acceptor <=> Betaine aldehyde + Reduced acceptor (R01025, EC 1.1.99.1). Catalysed by choline dehydrogenase: betA (test1122_09260).
Step 2: Betaine aldehyde => Betaine. Betaine aldehyde + NAD+ + H2O <=> Betaine + NADH + 2 H+ (R02565, EC 1.2.1.8). Catalysed by betaine-aldehyde dehydrogenase: test1122_09265, test1122_16970, test1122_20475, test1122_20550. Alternatively: Betaine aldehyde + NADP+ + H2O <=> Betaine + NADPH + 2 H+ (R02566, EC 1.2.1.8). Catalysed by betaine-aldehyde dehydrogenase: test1122_09265, test1122_16970, test1122_20475, test1122_20550.

Reaction sequence 5
Step 1: Glycine + Lipoylprotein <=> [Protein]-S8-aminomethyldihydrolipoyllysine + CO2 (R03425, EC 1.4.4.2). Catalysed by glycine cleavage system P protein (glycine dehydrogenase): gcvP (test1122_25785).
Step 2: [Protein]-S8-aminomethyldihydrolipoyllysine + Tetrahydrofolate <=> Dihydrolipoylprotein + 5,10-Methylenetetrahydrofolate + Ammonia (R04125, EC 2.1.2.10). Catalysed by glycine cleavage system T protein (aminomethyltransferase): gcvT (test1122_19800).
Step 3: Dihydrolipoylprotein => Lipoylprotein. Dihydrolipoylprotein + NAD+ <=> Lipoylprotein + NADH + H+ (R03815, EC 1.8.1.4). Catalysed by dihydrolipoyl dehydrogenase: lpdA (test1122_04030).
Step 4: From the substrate of step 2: Glycine + Tetrahydrofolate => Ammonia + 5,10-Methylenetetrahydrofolate. Glycine + Tetrahydrofolate + NAD+ <=> 5,10-Methylenetetrahydrofolate + Ammonia + CO2 + NADH + H+ (R01221, EC 1.4.1.27). Catalysed by glycine cleavage system P protein (glycine dehydrogenase): gcvP; dihydrolipoyl dehydrogenase: lpdA; glycine cleavage system T protein (aminomethyltransferase): gcvT; glycine cleavage system H protein: gcvH (test1122_19795).

Reaction sequence 6
Step 1: L-Serine + L-Homocysteine => L-Cystathionine. L-Serine + L-Homocysteine <=> L-Cystathionine + H2O (R01290, EC 4.2.1.22). Catalysed by cystathionine beta-synthase: test1122_08800.
Step 2: L-Cystathionine <=> L-Cysteine. L-Cystathionine + H2O <=> L-Cysteine + Ammonia + 2-Oxobutanoate (R01001, EC 4.4.1.1). Catalysed by cystathionine gamma-lyase: test1122_12875.

Reaction sequence 7 (genes listed for only part of it)
Step 1: Betaine => N,N-Dimethylglycine. Reaction R13016. No gene is listed for this step.
Step 2: N,N-Dimethylglycine => Sarcosine. N,N-Dimethylglycine + Tetrahydrofolate + Oxygen <=> Sarcosine + 5,10-Methylenetetrahydrofolate + Hydrogen peroxide (R01564, EC 1.5.3.10). Catalysed by dimethylglycine oxidase: test1122_25615.
Step 3: Sarcosine => Glycine. Sarcosine + H2O + Oxygen <=> Glycine + Formaldehyde + Hydrogen peroxide (R00610, EC 1.5.3.1). Catalysed by sarcosine oxidase: solA (test1122_25610).
Step 4: Glycine <=> L-Serine. 5,10-Methylenetetrahydrofolate + Glycine + H2O <=> Tetrahydrofolate + L-Serine (R00945, EC 2.1.2.1). Catalysed by glycine hydroxymethyltransferase: test1122_19790, test1122_24430.
Step 5: L-Serine => Pyruvate. L-Serine <=> Pyruvate + Ammonia (R00220, EC 4.3.1.17, 4.3.1.19). Catalysed by L-serine dehydratase: test1122_19785; threonine dehydratase: ilvA (test1122_17560).

Further reactions
  L-2,4-Diaminobutanoate => 1,3-Diaminopropane. L-2,4-Diaminobutanoate <=> 1,3-Diaminopropane + CO2 (R07650, EC 4.1.1.86). Catalysed by L-2,4-diaminobutyrate decarboxylase: test1122_03120, test1122_12325.
  Ectoine => 5-Hydroxyectoine. Ectoine + 2-Oxoglutarate + Oxygen <=> 5-Hydroxyectoine + Succinate + CO2 (R08050, EC 1.14.11.55). Catalysed by ectoine hydroxylase: thpD (test1122_02425).
  L-Threonine <=> Glycine. L-Threonine <=> Glycine + Acetaldehyde (R00751, EC 4.1.2.48). Catalysed by threonine aldolase: test1122_25165.
  Glycine => Glyoxylate. Glycine + H2O + Oxygen <=> Glyoxylate + Ammonia + Hydrogen peroxide (R00366, EC 1.4.3.3). Catalysed by D-amino-acid oxidase: test1122_22315.
  Sarcosine => Betaine. 2 S-Adenosyl-L-methionine + Sarcosine <=> 2 S-Adenosyl-L-homocysteine + Betaine (R10061, EC 2.1.1.157). Catalysed by glycine/sarcosine/dimethylglycine N-methyltransferase: test1122_02690.
  Glycine <=> L-Allothreonine. L-Allothreonine <=> Glycine + Acetaldehyde (R06171, EC 4.1.2.48). Catalysed by threonine aldolase: test1122_25165.
  Glycine => N,N-Dimethylglycine. 2 S-Adenosyl-L-methionine + Glycine <=> 2 S-Adenosyl-L-homocysteine + N,N-Dimethylglycine (R10060, EC 2.1.1.156). Catalysed by glycine/sarcosine/dimethylglycine N-methyltransferase: test1122_02690.
  L-Threonine => 2-Oxobutanoate. L-Threonine <=> 2-Oxobutanoate + Ammonia (R00996, EC 4.3.1.19). Catalysed by threonine dehydratase: ilvA.
  L-Serine => L-Cysteine. L-Serine + Hydrogen sulfide <=> L-Cysteine + H2O (R00891, EC 4.2.1.22). Catalysed by cystathionine beta-synthase: test1122_08800.
  L-Serine => Phosphatidylserine. CDP-diacylglycerol + L-Serine <=> CMP + Phosphatidylserine (R01800, EC 2.7.8.8). Catalysed by CDP-diacylglycerol---serine O-phosphatidyltransferase: pssA (test1122_23225).
  L-Serine => L-Tryptophan. L-Serine + Indoleglycerol phosphate <=> L-Tryptophan + D-Glyceraldehyde 3-phosphate + H2O (R02722, EC 4.2.1.20). Catalysed by tryptophan synthase alpha chain: trpA (test1122_03250); tryptophan synthase beta chain: trpB (test1122_03255).
  D-Glycerate => 2-Phospho-D-glycerate. D-Glycerate + ATP <=> 2-Phospho-D-glycerate + ADP (R08572, EC 2.7.1.165). Catalysed by glycerate 2-kinase: test1122_23190.
  2-Phospho-D-glycerate <=> 3-Phospho-D-glycerate (R01518, EC 5.4.2.11, 5.4.2.12). Catalysed by 2,3-bisphosphoglycerate-dependent phosphoglycerate mutase: test1122_10665; 2,3-bisphosphoglycerate-independent phosphoglycerate mutase: gpmI (test1122_07775).

This pathway is Glycine, serine and threonine metabolism - Streptomyces gobiensis.
KEGG pathway sgob00260
Class: Metabolism > Amino acid metabolism

Modules complete in this genome
  Serine biosynthesis, glycerate-3P => serine (M00020)
  Ectoine biosynthesis, aspartate => ectoine (M00033)
  Cysteine biosynthesis, homocysteine + serine => cysteine (M00338)
  Threonine biosynthesis, aspartate => homoserine => threonine (M00018)
  Betaine biosynthesis, choline => betaine (M00555)
  Glycine cleavage system (M00621)
